One subsystem of EMBL GEMs Paenibacillus pini JCM 16418, a genome-scale metabolic model of Paenibacillus pini JCM 16418: 4 reactions and 1 gene.
The model file names no subsystems; reactions are grouped by the subsystem or pathway that their identifiers have in BiGG, VMH, KEGG or MetaCyc, so a group may be only a fragment of its pathway.

- O2 + Catechol -> 2 H+ + Cis,cis-Muconate in the cytosol. Catechol 1,2-dioxygenase; (EC 1.13.11.1), no gene assigned.
- H+ + Cis,cis-Muconate <-> Mucolactone in the cytosol. Muconate cycloisomerase (EC 5.5.1.1), no gene assigned.
- Mucolactone <-> 5-Oxo-4,5-dihydrofuran-2-acetate in the cytosol. Mucolactone isomerase (EC 5.3.3.4), no gene assigned.
- H2O + 5-Oxo-4,5-dihydrofuran-2-acetate -> H+ + 3-Oxoadipate in the cytosol. 3-oxoadipate enol-lactone hydrolase (EC 3.1.1.24), encoded by WP_036652971.1.

Subsystem: Aromatic Compounds Degradation, B Ketoadipate pathway